# Teichoic acid biosynthesis - Herbaspirillum seropedicae SmR1
KEGG pathway hse00552
Organism: Herbaspirillum seropedicae SmR1 (Prokaryotes > Bacteria > Betaproteobacteria > Herbaspirillum)
Genes are placed on KEGG's reference pathway by orthology. The organism may not use every step.
Class: Metabolism > Glycan biosynthesis and metabolism

## Reactions
- di-trans,poly-cis-Undecaprenyl diphosphate => di-trans,poly-cis-Undecaprenyl phosphate. di-trans,poly-cis-Undecaprenyl diphosphate + H2O <=> di-trans,poly-cis-Undecaprenyl phosphate + Orthophosphate (R05627, EC 3.6.1.27). Catalysed by undecaprenyl-diphosphatase: bacA (Hsero_0492), bacA (Hsero_0493).
- N-Acetyl-alpha-D-glucosaminyl-diphospho-ditrans,octacis-undecaprenol + UDP-N-acetyl-D-mannosamine => N-Acetyl-beta-D-mannosaminyl-(1->4)-N-acetyl-alpha-D-glucosaminyl-diphospho-ditrans,octacis-undecaprenol. UDP-N-acetyl-D-mannosamine + N-Acetyl-alpha-D-glucosaminyl-diphospho-ditrans,octacis-undecaprenol <=> N-Acetyl-beta-D-mannosaminyl-(1->4)-N-acetyl-alpha-D-glucosaminyl-diphospho-ditrans,octacis-undecaprenol + UDP (R06129, EC 2.4.1.187). Catalysed by N-acetylglucosaminyldiphosphoundecaprenol N-acetyl-beta-D-mannosaminyltransferase: epsP (Hsero_2000).
- UDP-N-acetyl-alpha-D-glucosamine => UDP-2-acetamido-4-dehydro-2,6-dideoxyglucose. UDP-N-acetyl-alpha-D-glucosamine <=> UDP-2-acetamido-4-dehydro-2,6-dideoxyglucose + H2O (R10266, EC 4.2.1.135). Catalysed by UDP-N-acetylglucosamine 4,6-dehydratase: capD (Hsero_4222).
